EMBL GEMs Agarivorans gilvus WH0801: Lipopolysaccharide Biosynthesis / Recycling
Organism: Agarivorans gilvus WH0801
41 reactions and 34 genes.
The model file names no subsystems; reactions are grouped by the subsystem or pathway that their identifiers have in BiGG, VMH, KEGG or MetaCyc, so a group may be only a fragment of its pathway.

- ATP [cytosol] + H2O [cytosol] + KDO(2)-lipid IV(A) [periplasm] → ADP [cytosol] + H+ [cytosol] + Phosphate [cytosol] + KDO(2)-lipid IV(A) [extracellular space]. KDO(2)-lipid IV A transport via ABC system (periplasm to extracellular), encoded by WP_055732829.1 and WP_055732830.1 and WP_055732831.1 and WP_055734248.1 and WP_055734249.1.
- D-Arabinose 5-phosphate + H2O + Phosphoenolpyruvate → 3-Deoxy-D-manno-octulosonate 8-phosphate + Phosphate in the cytosol. 3-deoxy -D-manno-octulosonic -acid 8-phosphate synthase (EC 2.5.1.55), encoded by WP_055732272.1.
- H2O + 3-Deoxy-D-manno-octulosonate 8-phosphate → 3-Deoxy-D-manno-2-octulosonate + Phosphate in the cytosol. 3-deoxy-manno-octulosonate-8-phosphatase (EC 3.1.3.45), encoded by WP_055732828.1.
- CTP + 3-Deoxy-D-manno-2-octulosonate → CMP-3-deoxy-D-manno-octulosonate + Diphosphate in the cytosol. 3-deoxy-manno-octulosonate cytidylyltransferase (EC 2.7.7.38), encoded by WP_055731963.1.
- CMP-3-deoxy-D-manno-octulosonate + 2,3,2'3'-Tetrakis(beta-hydroxymyristoyl)-D-glucosaminyl-1,6-beta-D-glucosamine 1,4'-bisphosphate → CMP + H+ + KDO-lipid IV(A) in the cytosol. 3-deoxy-D-manno-octulosonic acid transferase (EC 2.4.99.12), no gene assigned.
- CMP-3-deoxy-D-manno-octulosonate + KDO-lipid IV(A) → CMP + H+ + KDO(2)-lipid IV(A) in the cytosol. 3-deoxy-D-manno-octulosonic acid transferase (EC 2.4.99.13), no gene assigned.
- Dodecanoyl-ACP (n-C12:0ACP) + KDO(2)-lipid IV(A) → Acyl carrier protein + KDO(2)-lipid IV(A) with laurate in the cytosol. Endotoxin Synthesis (lauroyl transferase) (EC 2.3.1.241), encoded by WP_055734232.1.
- (R)-3-Hydroxytetradecanoyl-[acyl-carrier protein] + UDP-N-acetyl-D-glucosamine ⇌ Acyl carrier protein + UDP-3-O-(3-hydroxytetradecanoyl)-N-acetylglucosamine in the cytosol. UDP-N-acetylglucosamine acyltransferase (EC 2.3.1.129), encoded by WP_055734917.1 or (WP_016403339.1 and WP_055734917.1).
- H2O + UDP-3-O-(3-hydroxytetradecanoyl)-N-acetylglucosamine → Acetate + UDP-3-O-(3-hydroxytetradecanoyl)-D-glucosamine in the cytosol. UDP-3-O-acetylglucosamine deacetylase (EC 3.5.1.108), encoded by WP_055732795.1.
- (R)-3-Hydroxytetradecanoyl-[acyl-carrier protein] + UDP-3-O-(3-hydroxytetradecanoyl)-D-glucosamine → Acyl carrier protein + H+ + UDP-2,3-bis(3-hydroxytetradecanoyl)glucosamine in the cytosol. UDP-3-O-(3-hydroxymyristoyl)glucosamine acyltransferase (EC 2.3.1.191), encoded by WP_055734915.1.
- 2,3-Bis(3-hydroxytetradecanoyl)-beta-D-glucosaminyl 1-phosphate + UDP-2,3-bis(3-hydroxytetradecanoyl)glucosamine → H+ + Lipid A Disaccharide + UDP in the cytosol. Lipid A disaccaride synthase (EC 2.4.1.182), encoded by WP_055735114.1.
- ATP + Lipid A Disaccharide → ADP + H+ + 2,3,2'3'-Tetrakis(beta-hydroxymyristoyl)-D-glucosaminyl-1,6-beta-D-glucosamine 1,4'-bisphosphate in the cytosol. Tetraacyldisaccharide 4'kinase (EC 2.7.1.130), no gene assigned.
- H2O + UDP-2,3-bis(3-hydroxytetradecanoyl)glucosamine → 2 H+ + 2,3-Bis(3-hydroxytetradecanoyl)-beta-D-glucosaminyl 1-phosphate + UMP in the cytosol. UDP-sugar hydrolase (EC 3.6.1.54), encoded by WP_055731294.1 or WP_055732260.1 or WP_055734535.1.
- KDO(2)-lipid IV(A) with laurate + Myristoyl-ACP (n-C14:0ACP) → Acyl carrier protein + KDO(2)-lipid (A) in the cytosol. Endotoxin Synthesis (myristoyl transferase) (EC 2.3.1.243), encoded by WP_083481447.1.
- ADP-L-glycero-D-manno-heptose + KDO(2)-lipid (A) → ADP + H+ + Heptosyl-kdo2-lipidA in the cytosol. Heptosyltransferase I (LPS core synthesis) (EC 2.4), no gene assigned.
- ADP-L-glycero-D-manno-heptose + Heptosyl-kdo2-lipidA → ADP + H+ + Heptosyl-heptosyl-kdo2-lipidA in the cytosol. Heptosyltransferase II (LPS core synthesis) (EC 2), encoded by WP_055733602.1 or WP_055733605.1.
- Heptosyl-heptosyl-kdo2-lipidA + UDPglucose → H+ + UDP + Glucosyl-heptosyl-heptosyl-kdo2-lipidA in the cytosol. Glucosyltransferase (LPS core synthesis) (glucosyl-(1->4Hep1)-heptosyl-(1->3)-heptosyl-(1->5)-kdo2-lipidA), encoded by WP_055733601.1.
- ADP-L-glycero-D-manno-heptose + Glucosyl-heptosyl-heptosyl-kdo2-lipidA → ADP + H+ + Heptosyl-glucosyl-heptosyl-heptosyl-kdo2-lipidA in the cytosol. Heptosyltransferase (LPS core synthesis) (heptosyl-(1->3Hep2)-glucosyl-(1->4Hep1)-heptosyl-(1->3)-heptosyl-(1->5)-kdo2-lipidA), no gene assigned.
- ATP [cytosol] + H2O [cytosol] + Heptosyl-glucosyl-heptosyl-heptosyl-kdo2-lipidA [cytosol] → ADP [cytosol] + H+ [cytosol] + Phosphate [cytosol] + Heptosyl-glucosyl-heptosyl-heptosyl-kdo2-lipidA [periplasm]. Geobacter metallireucens modelified lipid A transport via ABC system (periplasm), encoded by WP_055731625.1.
- Undecaprenyl phosphate-4-amino-4-deoxy-L-arabinose + Heptosyl-glucosyl-heptosyl-heptosyl-kdo2-lipidA → Undecaprenyl phosphate + 4-Amino-4-deoxy-L-arabinose modified core oligosaccharide lipid A (G. metallireducens, variant 1) in the periplasm. 4-amino-4-deoxy-L-arabinotransferase (LPS lipid A modification, periplasmic face of membrane)), no gene assigned.
- ATP [cytosol] + H2O [cytosol] + 4-Amino-4-deoxy-L-arabinose modified core oligosaccharide lipid A (G. metallireducens, variant 1) [periplasm] → ADP [cytosol] + H+ [cytosol] + Phosphate [cytosol] + 4-Amino-4-deoxy-L-arabinose modified core oligosaccharide lipid A (G. metallireducens, variant 1) [extracellular space]. G. metallireducens core lipid A transport via ABC system (periplasm to extracellular), no gene assigned.
- Undecaprenyl phosphate [periplasm] → Undecaprenyl phosphate [cytosol]. Undecaprenyl phosphate transport (cytoplasm to periplasm), no gene assigned.
- Undecaprenyl phosphate + Uridine 5''-diphospho-{beta}-4-deoxy-4-formamido-L-arabinose → Undecaprenyl phosphate-4-amino-4-formyl-L-arabinose + UDP in the cytosol. Undecaprenyl phosphate-L-Ara4FN transferase, encoded by WP_055733151.1.
- H2O + Undecaprenyl phosphate-4-amino-4-formyl-L-arabinose → Formate + Undecaprenyl phosphate-4-amino-4-deoxy-L-arabinose in the cytosol. Undecaprenyl phosphate-L-Ara4FN formylase, encoded by WP_055733153.1.
- Undecaprenyl phosphate-4-amino-4-deoxy-L-arabinose [cytosol] → Undecaprenyl phosphate-4-amino-4-deoxy-L-arabinose [periplasm]. Transport (cytoplasm to periplasm), encoded by WP_055733154.1 and WP_055733155.1.
- ATP [cytosol] + H2O [cytosol] + KDO(2)-lipid (A) [cytosol] → ADP [cytosol] + H+ [cytosol] + Phosphate [cytosol] + KDO(2)-lipid (A) [periplasm]. Lipid A transport via ABC system (periplasm), encoded by WP_055731625.1 or WP_055732548.1.
- ATP [cytosol] + H2O [cytosol] + KDO(2)-lipid (A) [periplasm] → ADP [cytosol] + H+ [cytosol] + Phosphate [cytosol] + KDO(2)-lipid (A) [extracellular space]. Lipid A transport via ABC system (periplasm to extracellular), encoded by WP_055732829.1 and WP_055732830.1 and WP_055732831.1 and WP_055734248.1 and WP_055734249.1.
- KDO(2)-lipid (A) + Phosphatidylethanolamine (dioctadec-11-enoyl, n-C18:1) → 1,2-Diacyl-sn-glycerol (dioctadec-11-enoyl, n-C18:1) + Phosphoethanolamine KDO(2)-lipid (A) in the periplasm. Phosphoethanolamine transferase (c-C16:1), encoded by WP_055732633.1.
- ATP [cytosol] + H2O [cytosol] + Phosphoethanolamine KDO(2)-lipid (A) [periplasm] → ADP [cytosol] + H+ [cytosol] + Phosphate [cytosol] + Phosphoethanolamine KDO(2)-lipid (A) [extracellular space]. Phosphoethanolamine lipid A transport via ABC system (periplasm to extracellular), encoded by WP_055732829.1 and WP_055732830.1 and WP_055732831.1 and WP_055734248.1 and WP_055734249.1.
- Cis-hexadec-9-enoyl-[acyl-carrier protein] (n-C16:1) + KDO(2)-lipid IV(A) → Acyl carrier protein + KDO(2)-lipid IV(A) with palmitoleoyl in the cytosol. Endotoxin Synthesis (palmitoleoyl ACP), encoded by WP_055734232.1.
- KDO(2)-lipid IV(A) with palmitoleoyl + Myristoyl-ACP (n-C14:0ACP) → Acyl carrier protein + Cold adapted KDO(2)-lipid (A) in the cytosol. Endotoxin Synthesis (myristoyl transferase), encoded by WP_083481447.1.
- ATP [cytosol] + H2O [cytosol] + Cold adapted KDO(2)-lipid (A) [cytosol] → ADP [cytosol] + H+ [cytosol] + Phosphate [cytosol] + Cold adapted KDO(2)-lipid (A) [periplasm]. Lipid (cold) A transport via ABC system (periplasm), encoded by WP_055732548.1.
- ATP [cytosol] + H2O [cytosol] + Cold adapted KDO(2)-lipid (A) [periplasm] → ADP [cytosol] + H+ [cytosol] + Phosphate [cytosol] + Cold adapted KDO(2)-lipid (A) [extracellular space]. Cold lipid A transport via ABC system (periplasm to extracellular), encoded by WP_055732829.1 and WP_055732830.1 and WP_055732831.1 and WP_055734248.1 and WP_055734249.1.
- Sedoheptulose 7-phosphate → D-Glycero-D-manno-heptose 7-phosphate in the cytosol. Sedoheptulose 7-phosphate isomerase (EC 5.3.1.28), encoded by WP_055734682.1.
- ATP + D-Glycero-D-manno-heptose 7-phosphate → ADP + D-Glycero-D-manno-heptose 1,7-bisphosphate + H+ in the cytosol. D-glycero-D-manno-heptose 7-phosphate kinase, encoded by WP_055734233.1.
- D-Glycero-D-manno-heptose 1,7-bisphosphate + H2O → D-Glycero-D-manno-heptose 1-phosphate + Phosphate in the cytosol. D-glycero-D-manno-heptose 1,7-bisphosphate phosphatase, no gene assigned.
- ATP + D-Glycero-D-manno-heptose 1-phosphate + H+ → ADP-D-glycero-D-manno-heptose + Diphosphate in the cytosol. D-glycero-D-manno-hepose 1-phosphate adenyltransferase (EC 2.7.7.70), encoded by WP_055734233.1.
- ADP-D-glycero-D-manno-heptose → ADP-L-glycero-D-manno-heptose in the cytosol. ADP-D-glycero-D-manno-heptose epimerase (EC 5.1.3.20), encoded by WP_055733606.1.
- NAD+ + UDP-D-glucuronate → CO2 + NADH + UDP-4-keto-pyranose in the cytosol. UDP-glucuronate C-4'' decarboxylase (EC 1.1.1.305), encoded by WP_055733152.1.
- L-Glutamate + UDP-4-keto-pyranose ⇌ 2-Oxoglutarate + Uridine 5''-diphospho-{beta}-4-deoxy-4-amino-L-arabinose in the cytosol. UDP-4''-ketopentose:UDP-4-amino-4-deoxy-L-arabinose aminotransferase (EC 2.6.1.87), encoded by WP_055732082.1 or WP_055733150.1.
- 10-Formyltetrahydrofolate + Uridine 5''-diphospho-{beta}-4-deoxy-4-amino-L-arabinose → H+ + 5,6,7,8-Tetrahydrofolate + Uridine 5''-diphospho-{beta}-4-deoxy-4-formamido-L-arabinose in the cytosol. UDP-L-Ara4N formyltransferase (EC 2.1.2.13), encoded by WP_055733152.1.

Genes: WP_055733606.1, WP_055732829.1, WP_055732830.1, WP_055732831.1, WP_055734248.1, WP_055734249.1, WP_055734232.1, WP_083481447.1, WP_055733601.1, WP_055731625.1, WP_055734233.1, WP_055733602.1, WP_055733605.1, WP_055731963.1, WP_055732828.1, WP_055732272.1, WP_055732548.1, WP_055735114.1, WP_055732633.1, WP_055734682.1, WP_055734915.1, WP_055734917.1, WP_016403339.1, WP_055733152.1, WP_055732082.1, WP_055733150.1, WP_055732795.1, WP_055733154.1, WP_055733155.1, WP_055733153.1, WP_055733151.1, WP_055731294.1, WP_055732260.1, WP_055734535.1